Citric Acid Cycle in Octadecabacter temperatus SB1
Subsystem of EMBL GEMs Octadecabacter temperatus SB1, a genome-scale metabolic model of Octadecabacter temperatus SB1. It holds 10 reactions and 12 genes.
The model file names no subsystems; reactions are grouped by the subsystem or pathway that their identifiers have in BiGG, VMH, KEGG or MetaCyc, so a group may be only a fragment of its pathway.

1. Oxoglutarate dehydrogenase (dihydrolipoamide S-succinyltransferase) (AKGDb), EC 2.3.1.61
   CoA + S Succinyldihydrolipoamide → Succinyl-CoA + Dihydrolipoamide  (cytosol)
   Genes: WP_049833456.1

2. Succinyl-CoA synthetase (ADP-forming) (SUCOAS), EC 6.2.1.5
   ATP + CoA + Succinate ⇌ ADP + Phosphate + Succinyl-CoA  (cytosol)
   Genes: WP_049833458.1 and WP_049833461.1

3. Fumarase (FUM), EC 4.2.1.2
   Fumarate + H2O ⇌ L-Malate  (cytosol)
   Genes: WP_049834611.1

4. Malate dehydrogenase (MDH), EC 1.1.1.37
   L-Malate + NAD+ ⇌ H+ + NADH + Oxaloacetate  (cytosol)
   Genes: WP_049833465.1 or WP_049833771.1

5. Citrate synthase (CS), EC 2.3.3.3
   Acetyl-CoA + H2O + Oxaloacetate → Citrate + CoA + H+  (cytosol)
   Genes: WP_049834530.1

6. Aconitase (ACONT), EC 4.2.1.3
   Citrate ⇌ Isocitrate  (cytosol)
   Genes: WP_049834830.1 or WP_049836228.1

7. Aconitase (half-reaction B, Isocitrate hydro-lyase) (ACONTb), EC 4.2.1.3
   Cis-Aconitate + H2O ⇌ Isocitrate  (cytosol)
   Genes: WP_049834830.1 or WP_049836228.1

8. Isocitrate dehydrogenase (NADP) (ICDHyr), EC 1.1.1.42
   Isocitrate + NADP+ ⇌ 2-Oxoglutarate + CO2 + NADPH  (cytosol)
   Genes: WP_049833392.1 or WP_049834237.1

9. Aconitase (half-reaction A, Citrate hydro-lyase) (ACONTa), EC 4.2.1.3
   Citrate ⇌ Cis-Aconitate + H2O  (cytosol)
   Genes: WP_049834830.1 or WP_049836228.1

10. Succinate dehydrogenase (SUCD1), EC 1.3.5.1
   FADH2 + Fumarate → FAD + Succinate  (cytosol)
   Genes: WP_049834441.1